L-alanine degradation via dehydrogenase pathway in Streptomyces parvus

Class: Amino-acid degradation. Proteins placed by automatic annotation (unreviewed entries).

Sub-pathway: NH(3) and pyruvate from L-alanine
Step 1 of 1: alanine dehydrogenase (EC 1.4.1.1). Genes: ald (FY004_22010, A0A5D4IXS5)
  L-alanine + NAD(+) + H2O = pyruvate + NH4(+) + NADH + H(+) [RHEA:18405]
